Organism: Agreia COWG, genome GCF_904528075.1 (Actinomycetota); 4 of 10 orthologous groups of one pathway present.

- AcoB, Pyruvate/2-oxoglutarate/acetoin dehydrogenase complex, dehydrogenase (E1) component, beta subunit (COG0022; EC 1.2.4.1): AGREI_RS15490 (WP_202565258.1, 326 aa)
  N(6)-[(R)-lipoyl]-L-lysyl-[protein] + pyruvate + H(+) = N(6)-[(R)-S(8)-acetyldihydrolipoyl]-L-lysyl-[protein] + CO2
- AceF, Pyruvate/2-oxoglutarate dehydrogenase complex, dihydrolipoamide acyltransferase (E2) component (COG0508; EC 2.3.1.12): AGREI_RS07945 (WP_202567143.1, 480 aa), AGREI_RS09185 (WP_202562961.1, 1271 aa), AGREI_RS15485 (WP_202565256.1, 505 aa)
  N(6)-[(R)-dihydrolipoyl]-L-lysyl-[protein] + acetyl-CoA = N(6)-[(R)-S(8)-acetyldihydrolipoyl]-L-lysyl-[protein] + CoA
- AcoA, TPP-dependent pyruvate or acetoin dehydrogenase subunit alpha (COG1071; EC 1.2.4.1): AGREI_RS15495 (WP_202565260.1, 372 aa)
  N(6)-[(R)-lipoyl]-L-lysyl-[protein] + pyruvate + H(+) = N(6)-[(R)-S(8)-acetyldihydrolipoyl]-L-lysyl-[protein] + CO2
- AceE, Pyruvate dehydrogenase complex, dehydrogenase (E1) component (COG2609; EC 1.2.4.1): AGREI_RS08295 (WP_202562775.1, 908 aa)
  N(6)-[(R)-lipoyl]-L-lysyl-[protein] + pyruvate + H(+) = N(6)-[(R)-S(8)-acetyldihydrolipoyl]-L-lysyl-[protein] + CO2
Not found in this genome: PorA (COG0674), PorB (COG1013), PorG (COG1014), PorD (COG1144), PflD (COG1882), PDC1 (COG3961)

Pathway or system: Pyruvate oxidation.
